Inositol phosphate metabolism - Musicola paradisiaca
KEGG pathway dda00562
Organism: Musicola paradisiaca (Prokaryotes > Bacteria > Enterobacteria > Musicola)
The steps and any description are KEGG's general ones. This genome's genes are matched to them by orthology.
Class: Metabolism > Carbohydrate metabolism

[Reactions]
  1D-myo-Inositol 3-phosphate => myo-Inositol. 1D-myo-Inositol 3-phosphate + H2O <=> myo-Inositol + Orthophosphate (R01187, EC 3.1.3.25). Catalysed by myo-inositol-1(or 4)-monophosphatase: Dd703_0295, Dd703_0964, Dd703_1876, Dd703_2754.
  Inositol 1-phosphate => myo-Inositol. Inositol 1-phosphate + H2O <=> myo-Inositol + Orthophosphate (R01185, EC 3.1.3.25). Catalysed by myo-inositol-1(or 4)-monophosphatase: Dd703_0295, Dd703_0964, Dd703_1876, Dd703_2754.
  Glycerone phosphate => D-Glyceraldehyde 3-phosphate. D-Glyceraldehyde 3-phosphate <=> Glycerone phosphate (R01015, EC 5.3.1.1). Catalysed by triosephosphate isomerase (TIM): Dd703_3808.
  myo-Inositol 4-phosphate => myo-Inositol. myo-Inositol 4-phosphate + H2O <=> myo-Inositol + Orthophosphate (R01186, EC 3.1.3.25). Catalysed by myo-inositol-1(or 4)-monophosphatase: Dd703_0295, Dd703_0964, Dd703_1876, Dd703_2754.
  Phytic acid => Inositol 1,2,3,5,6-pentakisphosphate. Phytic acid + H2O <=> Inositol 1,2,3,5,6-pentakisphosphate + Orthophosphate (R03372, EC 3.1.3.26). Catalysed by 4-phytase / acid phosphatase: Dd703_3938.
